Xyloglucan biosynthesis in Amborella trichopoda

Organism: Amborella trichopoda. PlantSEED functional roles with their genes and reactions; genes were assigned by protein similarity to curated Arabidopsis enzymes.

Galactoside 2-alpha-L-fucosyltransferase (EC 2.4.1.69)
  genes: evm_27.model.AmTr_v1.0_scaffold00010.537, evm_27.model.AmTr_v1.0_scaffold00039.133
  GUANOSINE_DIPHOSPHATE_FUCOSE + Xyloglucans-Galactose-23 <=> GDP + H+ + XLFG-Xyloglucans

Class: Cell wall

MetaCyc pathways covered: xyloglucan biosynthesis